Organism: Brassica napus
Source: MapMan bin assignment (PLAZA 5.0)

Biosynthesis (146):
A01p00720 A01p04570 A01p04950 A01p39440 A02p00370 A02p14650 A02p17090 A02p21780 A02p32260 A02p43140 A03p06920 A03p07930 A03p22990 A03p23130 A03p32580 A03p34160 A03p35570 A03p38730 A03p45240 A03p62310 A04p03640 A04p16750 A04p31230 A04p34390 A05p02120
A05p04130 A05p20670 A05p39120 A06p02740 A06p03880 A06p07680 A06p30780 A06p35030 A06p40750 A06p42810 A06p44170 A07p23170 A07p32200 A07p34510 A07p37410 A08p17400 A08p17430 A08p24160 A08p27270 A08p28610 A08p28700 A09p00140 A09p06580 A09p07430 A09p14370
A09p14680 A09p17130 A09p17490 A09p20000 A09p23570 A09p32180 A09p39750 A09p49480 A09p49880 A09p55210 A09p57690 A09p64750 A10p00510 A10p04780 A10p22460 A10p23790 A10p29120 BNapus_Darmor_BZH_scaffold_119p00140 BNapus_Darmor_BZH_scaffold_133p00160 BNapus_Darmor_BZH_scaffold_97p00290 C01p00820 C01p04960 C01p05400 C01p05870 C01p50270
C02p04310 C02p23750 C02p28530 C02p35080 C02p49860 C02p63120 C03p00050 C03p07910 C03p09140 C03p25490 C03p27260 C03p27560 C03p30630 C03p39660 C03p41550 C03p43210 C03p46870 C03p56100 C03p62200 C03p72540 C03p77150 C03p86420 C04p02530 C04p04900 C04p25930
C04p25940 C04p35590 C04p51300 C04p68600 C04p72190 C05p00540 C05p09270 C05p11450 C05p24620 C05p34900 C05p51030 C05p51050 C05p58140 C06p04080 C06p06220 C06p11750 C06p23940 C06p37970 C06p42000 C06p45120 C07p21730 C07p32330 C07p34270 C07p37150 C07p43510
C07p59870 C08p21220 C08p21380 C08p31860 C08p32240 C08p38150 C08p40890 C08p48450 C08p49300 C09p00760 C09p07320 C09p08340 C09p17290 C09p17770 C09p21200 C09p21800 C09p25370 C09p30410 C09p60310 C09p62100 C09p69510

Degradation (151):
BNapus_Darmor_BZH_scaffold_38p01320, A03p12080, C04p67810, A06p30610, A03p50960, C02p13170, C03p61040, C08p34720, A10p04190, A09p08500, A09p60450, C05p15720, C07p63700, A10p15590, A06p49010, C02p50030, A10p19230, A05p35240, C06p45760, C09p50750, C09p76000, C03p02380, C04p65910, A09p35050, A10p06330,
C04p17970, A05p08500, C09p50780, A06p31910, A03p47700, C09p72230, C03p62340, A07p32890, C02p10440, A10p15560, A05p13720, A10p15570, C09p50790, A09p52040, C03p34750, A02p07620, A09p67330, A09p44620, C06p39110, A07p30620, C08p01900, A02p43680, C02p63070, A06p13270, C02p10430,
A03p20660, C03p11820, C05p03820, C01p50420, A10p31560, C05p30360, C04p45720, C09p09630, C03p26700, C03p62360, C05p03990, A04p12090, A09p60430, A01p23440, C06p18530, C02p28890, A02p43100, C08p37930, A08p36370, A06p30600, A09p48890, C07p49370, C08p43910, C04p61560, A08p28460,
C07p21000, C01p29070, C08p51640, C08p26720, A05p24010, A05p40220, C01p44680, A02p17250, A03p22560, A02p19050, C03p29310, A08p36450, C04p07310, A07p24810, C03p14180, A03p33170, A04p28580, C01p11830, C06p01960, A07p19970, A04p08550, C06p26390, A05p06350, A09p55040, A10p04390,
A04p24660, C01p28880, C02p63810, A01p41680, C07p45650, C05p21760, C05p59300, A03p24580, A06p30620, C04p10590, A05p44240, A05p30200, A06p19820, C02p13200, A07p37860, A03p28730, C08p02010, C09p12110, A01p39480, C08p21620, C05p37670, A03p02030, A02p07590, A09p10220, C02p02120,
C05p53420, C03p62350, C03p24280, A01p10030, A01p35240, A09p60440, C08p31250, C06p35420, A04p30030, A03p10290, A07p14280, C09p55350, A09p10730, C04p42300, C08p43930, A09p09720, C05p45650, A01p23240, A05p09000, A01p13380, C02p01980, C03p40360, C06p35440, C04p11120, C08p43920,
A02p32500

MapMan bin: Multi-process regulation > phosphatidylinositol and inositol phosphate system
Identifier: 27.5
Parent bin: Multi-process regulation
Child terms with annotated genes: Multi-process regulation > phosphatidylinositol and inositol phosphate system > biosynthesis (146); Multi-process regulation > phosphatidylinositol and inositol phosphate system > degradation (151)
